A KEGG organism pathway
Organism: Spiroplasma platyhelix (Prokaryotes > Bacteria > Mycoplasmatota > Spiroplasma)
Derived from the reference map by orthology, which does not show that the pathway is active here.

## Reactions
- Cob(II)yrinate a,c diamide => Adenosyl cobyrinate a,c diamide. 2 ATP + 2 Cob(II)yrinate a,c diamide + [Reduced NADPH---hemoprotein reductase] <=> 2 Triphosphate + 2 Adenosyl cobyrinate a,c diamide + [Oxidized NADPH---hemoprotein reductase] (R12184, EC 2.5.1.17). Catalysed by cob(I)alamin adenosyltransferase: cobA (SPLAT_v1c04670).
- Cob(I)yrinate a,c diamide => Adenosyl cobyrinate a,c diamide. Cob(I)yrinate a,c diamide + ATP <=> Adenosyl cobyrinate a,c diamide + Triphosphate (R05220, EC 2.5.1.17). Catalysed by cob(I)alamin adenosyltransferase: cobA.
- Cob(I)alamin => Cobamide coenzyme. ATP + Cob(I)alamin <=> Triphosphate + Cobamide coenzyme (R01492, EC 2.5.1.17). Catalysed by cob(I)alamin adenosyltransferase: cobA.
- Cobinamide => Adenosyl cobinamide. ATP + Cobinamide <=> Triphosphate + Adenosyl cobinamide (R07268, EC 2.5.1.17). Catalysed by cob(I)alamin adenosyltransferase: cobA.

This pathway is Porphyrin metabolism - Spiroplasma platyhelix.
KEGG pathway splt00860
Class: Metabolism > Metabolism of cofactors and vitamins

Porphyrins are a group of chemical compounds with the backbone ring structure consisting of four linked pyrrole units. Metal complexes of porphyrins, as well as those of corrinoids with the one-carbon shorter ring structure, play important biological roles. They include iron-containing heme, magnesium-containing chlorophyll, nickel-containing coenzyme F430 and cobalt-containing cobamide (such as vitamin B12 coenzyme) as shown in this map.
